AGORA2 Proteus mirabilis AOUC 001: Pyruvate metabolism
Organism: Proteus mirabilis AOUC 001
20 reactions and 31 genes.
Reactions are grouped by the subsystem they have in other AGORA2 strains.

1. aldehyde dehydrogenase (aminoacetaldehyde, nad[c]), EC 1.2.1.3
   Aminoacetaldehyde + H2O + NAD+ <-> Glycine + 2 H+ + NADH  (cytoplasm)
   Genes: Proteus_mirabilis_AOUC_001__.RAST.CDS.40 or Proteus_mirabilis_AOUC_001__.RAST.CDS.856
   MetaNetX MNXR27865

2. 2-Oxogluterate synthase, EC 1.2.4.2, 1.8.1.4, 2.3.1.61
   CO2 + NADH + Succinyl-CoA -> 2-Oxoglutarate + CoA + NAD+  (cytoplasm)
   Genes: Proteus_mirabilis_AOUC_001__.RAST.CDS.2681 or Proteus_mirabilis_AOUC_001__.RAST.CDS.2680
   MetaNetX MNXR595

3. alcohol dehydrogenase (glycerol), EC 1.1.1.1
   D-Glyceraldehyde + H+ + NADH <-> Glycerol + NAD+  (cytoplasm)
   Genes: Proteus_mirabilis_AOUC_001__.RAST.CDS.1655 or Proteus_mirabilis_AOUC_001__.RAST.CDS.2585
   MetaNetX MNXR68334

4. Malic Enzyme (NADP), EC 1.1.1.40
   L-malate + NADP+ -> CO2 + NADPH + Pyruvate  (cytoplasm)
   Genes: Proteus_mirabilis_AOUC_001__.RAST.CDS.1585
   Rhea 18256; KEGG R00216; MetaNetX MNXR101443

5. D-Lactate Dehydrogenase, EC 1.1.1.28
   D-lactate + NAD+ <-> H+ + NADH + Pyruvate  (cytoplasm)
   Genes: Proteus_mirabilis_AOUC_001__.RAST.CDS.1989 or Proteus_mirabilis_AOUC_001__.RAST.CDS.2284
   Rhea 16372; KEGG R00704; MetaNetX MNXR101037

6. pyruvate formate lyase, EC 2.3.1.54
   CoA + Pyruvate -> Acetyl-CoA + Formate  (cytoplasm)
   Genes: Proteus_mirabilis_AOUC_001__.RAST.CDS.2534 or Proteus_mirabilis_AOUC_001__.RAST.CDS.1132 or Proteus_mirabilis_AOUC_001__.RAST.CDS.386 or Proteus_mirabilis_AOUC_001__.RAST.CDS.2535 or Proteus_mirabilis_AOUC_001__.RAST.CDS.387
   MetaNetX MNXR4175

7. acetaldehyde dehydrogenase (acetylating), EC 1.2.1.10
   Acetaldehyde + CoA + NAD+ <-> Acetyl-CoA + H+ + NADH  (cytoplasm)
   Genes: Proteus_mirabilis_AOUC_001__.RAST.CDS.383 or Proteus_mirabilis_AOUC_001__.RAST.CDS.1655
   MetaNetX MNXR353

8. Acetyl-CoA:carbon-dioxide ligase (ADP-forming), EC 6.4.1.2
   Acetyl-CoA + Carboxybiotin-carboxyl-carrier protein -> Holocarboxylase (biotin covalent bound to Lys residue of apoC) + Malonyl-CoA  (cytoplasm)
   Genes: (Proteus_mirabilis_AOUC_001__.RAST.CDS.1903 or Proteus_mirabilis_AOUC_001__.RAST.CDS.693) and Proteus_mirabilis_AOUC_001__.RAST.CDS.1245
   MetaNetX MNXR48676

9. phosphotransacetylase, EC 2.3.1.8
   Acetyl-CoA + phosphate <-> Acetyl phosphate + CoA  (cytoplasm)
   Genes: Proteus_mirabilis_AOUC_001__.RAST.CDS.1268
   MetaNetX MNXR4502

10. acetate kinase, EC 2.7.2.1
   Acetate + ATP <-> Acetyl phosphate + ADP  (cytoplasm)
   Genes: Proteus_mirabilis_AOUC_001__.RAST.CDS.1269
   MetaNetX MNXR390

11. acylphosphatase (2), EC 3.6.1.7
   Acetyl phosphate + H2O -> Acetate + H+ + phosphate  (cytoplasm)
   Genes: Proteus_mirabilis_AOUC_001__.RAST.CDS.2426
   MetaNetX MNXR461

12. pyruvate oxidase, EC 1.2.2.2
   H2O + Pyruvate + Ubiquinone-8 -> Acetate + CO2 + Ubiquinol-8  (cytoplasm)
   Genes: Proteus_mirabilis_AOUC_001__.RAST.CDS.3798
   MetaNetX MNXR55841

13. pyruvate decarboxylase, EC 4.1.1.1
   H+ + Pyruvate -> Acetaldehyde + CO2  (cytoplasm)
   Genes: Proteus_mirabilis_AOUC_001__.RAST.CDS.2286 or Proteus_mirabilis_AOUC_001__.RAST.CDS.3127
   MetaNetX MNXR4550

14. phosphoenolpyruvate carboxylase, reversible, EC 4.1.1.31
   H+ + Oxaloacetate + phosphate <-> CO2 + H2O + Phosphoenolpyruvate  (cytoplasm)
   Genes: Proteus_mirabilis_AOUC_001__.RAST.CDS.3806
   MetaNetX MNXR4381

15. Dihydroxyacetone phosphotransferase, EC 2.7.1.121
   glycerone + Phosphoenolpyruvate -> Dihydroxyacetone phosphate + Pyruvate  (cytoplasm)
   Genes: Proteus_mirabilis_AOUC_001__.RAST.CDS.548 or Proteus_mirabilis_AOUC_001__.RAST.CDS.548 or Proteus_mirabilis_AOUC_001__.RAST.CDS.549 or Proteus_mirabilis_AOUC_001__.RAST.CDS.550
   MetaNetX MNXR1539

16. Methylglyoxal Synthase, EC 4.2.3.3
   Dihydroxyacetone phosphate -> methylglyoxal + phosphate  (cytoplasm)
   Genes: Proteus_mirabilis_AOUC_001__.RAST.CDS.2429
   Rhea 17940; KEGG R01016; MetaNetX MNXR101551

17. Lactoylglutathione Lyase, EC 4.4.1.5
   Reduced glutathione + methylglyoxal -> (R)-S-lactoylglutathionate(1-)  (cytoplasm)
   Genes: Proteus_mirabilis_AOUC_001__.RAST.CDS.1751
   Rhea 19072; KEGG R02530; MetaNetX MNXR100355

18. Hydroxyacylglutathione Hydrolase, EC 3.1.2.6
   H2O + (R)-S-lactoylglutathionate(1-) -> Reduced glutathione + H+ + D-lactate  (cytoplasm)
   Genes: Proteus_mirabilis_AOUC_001__.RAST.CDS.3125
   Rhea 25248; KEGG R01736; MetaNetX MNXR100353

19. D-Lactate dehydrogenase irreversible, EC 1.1.2.4, 1.1.2.5
   2 Ferricytochrome c + D-lactate -> 2 Ferrocytochrome C + 2 H+ + Pyruvate  (cytoplasm)
   Genes: Proteus_mirabilis_AOUC_001__.RAST.CDS.1989 or Proteus_mirabilis_AOUC_001__.RAST.CDS.2284
   MetaNetX MNXR68632

20. D-lactate dehydrogenase, EC 1.1.2.4
   D-lactate + Ubiquinone-8 -> Pyruvate + Ubiquinol-8  (cytoplasm)
   Genes: Proteus_mirabilis_AOUC_001__.RAST.CDS.1989 or Proteus_mirabilis_AOUC_001__.RAST.CDS.2284
   MetaNetX MNXR69308